Dimethylallyl diphosphate biosynthesis in Cupriavidus basilensis

Class: Isoprenoid biosynthesis. Proteins placed by automatic annotation (unreviewed entries).

Sub-pathway: dimethylallyl diphosphate from (2E)-4-hydroxy-3-methylbutenyl diphosphate
Step 1 of 1: 4-hydroxy-3-methylbut-2-enyl diphosphate reductase (EC 1.17.7.4). Genes: ispH (RR42_m3457, A0A0C4YD42), ispH (RR42_s2392, A0A0C4YPK3)
  dimethylallyl diphosphate + 2 oxidized [2Fe-2S]-[ferredoxin] + H2O = (2E)-4-hydroxy-3-methylbut-2-enyl diphosphate + 2 reduced [2Fe-2S]-[ferredoxin] + 2 H(+) [RHEA:24825]
  isopentenyl diphosphate + 2 oxidized [2Fe-2S]-[ferredoxin] + H2O = (2E)-4-hydroxy-3-methylbut-2-enyl diphosphate + 2 reduced [2Fe-2S]-[ferredoxin] + 2 H(+) [RHEA:24488]
